Organism: Brevibacterium siliguriense. Proteins placed by automatic annotation (unreviewed entries).

Sub-pathway: UDP from UMP (UMPK route)
Step 1 of 1: UMP kinase (EC 2.7.4.22). Genes: pyrH (SAMN04489752_1707, A0A1H1S5U5)
  UMP + ATP = UDP + ADP [RHEA:24400]

Sub-pathway: CTP from UDP
Step 2 of 2: CTP synthase (glutamine hydrolyzing) (EC 6.3.4.2). Genes: pyrG (SAMN04489752_1926, A0A1H1T070)
  UTP + L-glutamine + ATP + H2O = CTP + L-glutamate + ADP + phosphate + 2 H(+) [RHEA:26426]
  L-glutamine + H2O = L-glutamate + NH4(+) [RHEA:15889]
  UTP + NH4(+) + ATP = CTP + ADP + phosphate + 2 H(+) [RHEA:16597]

Pathway: CTP biosynthesis via de novo pathway (pyrimidine metabolism) in Brevibacterium siliguriense.
